Purine nucleoside salvage in Erysiphe necator

Class: Purine metabolism. Proteins placed by automatic annotation (unreviewed entries).

Other members. Genes: EV44_g1680 (A0A0B1P227)
